Glutamine biosynthesis in Allosaccharopolyspora coralli E2A

Genome GCF_009664835.1 (Actinomycetota); 6 of 6 orthologous groups present.

- GdhA, Glutamate dehydrogenase (COG0334; EC 1.4.1.2;EC 1.4.1.4): GIY23_RS10195 (WP_222850277.1, 400 aa), GIY23_RS10225 (WP_187352152.1, 388 aa), GIY23_RS16970 (WP_154077561.1, 446 aa)
- GlnA, Glutamine synthetase (COG0174; EC 6.3.1.2): GIY23_RS07405 (WP_154075972.1, 447 aa), GIY23_RS07455 (WP_154075977.1, 474 aa), GIY23_RS11680 (WP_154076680.1, 464 aa)
- GltB1, Glutamate synthase domain 1 (COG0067; EC 1.4.1.13): GIY23_RS16020 (WP_154077400.1, 1516 aa), GIY23_RS20540 (WP_228717415.1, 1511 aa)
- GltB2, Glutamate synthase domain 2 (COG0069; EC 1.4.1.13): GIY23_RS16020 (WP_154077400.1, 1516 aa), GIY23_RS20540 (WP_228717415.1, 1511 aa)
- GltB3, Glutamate synthase domain 3 (COG0070; EC 1.4.1.13): GIY23_RS16020 (WP_154077400.1, 1516 aa), GIY23_RS20540 (WP_228717415.1, 1511 aa)
- GltD, NADPH-dependent glutamate synthase small chain (COG0493; EC 1.4.1.13): GIY23_RS08885 (WP_154076212.1, 449 aa), GIY23_RS14185 (WP_154077101.1, 676 aa), GIY23_RS16015 (WP_154077399.1, 500 aa), GIY23_RS16995 (WP_154077566.1, 507 aa), GIY23_RS20535 (WP_154078158.1, 483 aa)
